(R)-pantothenate biosynthesis in Cognatishimia activa

Class: Cofactor biosynthesis. Proteins placed by automatic annotation (unreviewed entries).

Sub-pathway: (R)-pantoate from 3-methyl-2-oxobutanoate
Step 1 of 2: 3-methyl-2-oxobutanoate hydroxymethyltransferase (EC 2.1.2.11). Genes: panB (TA5114_01409, A0A0N7MBJ8)
  (6R)-5,10-methylene-5,6,7,8-tetrahydrofolate + 3-methyl-2-oxobutanoate + H2O = 2-dehydropantoate + (6S)-5,6,7,8-tetrahydrofolate [RHEA:11824]

Sub-pathway: (R)-pantothenate from (R)-pantoate and beta-alanine
Step 1 of 1: pantoate--beta-alanine ligase (AMP-forming) (EC 6.3.2.1). Genes: panC (TA5114_01410, A0A0P1IPX6)
  (R)-pantoate + beta-alanine + ATP = (R)-pantothenate + AMP + diphosphate + H(+) [RHEA:10912]
